# Cationic antimicrobial peptide (CAMP) resistance - Sinorhizobium fredii HH103
KEGG pathway sfh01503
Organism: Sinorhizobium fredii HH103 (Prokaryotes > Bacteria > Alphaproteobacteria > Sinorhizobium)
Genes are placed on KEGG's reference pathway by orthology. The organism may not use every step.
Class: Human Diseases > Drug resistance: antimicrobial

## Interactions and regulation (reference wiring, genes placed by orthology)
Key: -> activation, -| inhibition, => induced expression, =| repressed expression, --- binding, -+- dissociation, ..> indirect effect, -/- lost interaction, ... state change.
lktA/SFHH103_05322 [prtC]/SFHH103_02654 [prtC] -| LL-37
SFHH103_01894 [acrA]/SFHH103_03699 [acrA]/SFHH103_02866 [acrA] --- SFHH103_03698 [acrB]/SFHH103_02867 [acrB]/SFHH103_01895 [acrB]
the complex of SFHH103_01894 [acrA]/SFHH103_03699 [acrA]/SFHH103_02866 [acrA] + SFHH103_03698 [acrB]/SFHH103_02867 [acrB]/SFHH103_01895 [acrB] --- tolC
lpxA -> KDO2-lipid A

## Genes
SFHH103_03726: lipid A ethanolaminephosphotransferase [K03760; EC 2.7.8.43]
SFHH103_05322: putative protease protein [K01406; EC 3.4.24.40]
SFHH103_02654: conserved hypothetical protein [K01406; EC 3.4.24.40]
lktA (SFHH103_00611): hemolysin-type calcium-binding region:peptidase M10A and M12B, matrixin and adamalysin [K01406; EC 3.4.24.40]
SFHH103_01049: unnamed protein product [K01448; EC 3.5.1.28]
degQ (SFHH103_03403): Protease do precursor [K04771; EC 3.4.21.107]
dop (SFHH103_06346): serine protease [K04771; EC 3.4.21.107]
dop (SFHH103_00718): serine protease [K04771; EC 3.4.21.107]
degP (SFHH103_01958): probable serine protease [K04771; EC 3.4.21.107]
degQ (SFHH103_04124): protease Do [K04771; EC 3.4.21.107]
SFHH103_01894: Multidrug resistance protein, membrane fusion protein [K03585]
SFHH103_03699: putative multidrug efflux system protein [K03585]
SFHH103_02866: putative efflux transporter, RND family, MFP subunit [K03585]
SFHH103_03698: multidrug-efflux system transmembrane protein [K18138]
SFHH103_02867: putative Acr/RND family efflux transmembrane transporter [K18138]
SFHH103_01895: Multidrug resistance protein [K18138]
tolC (SFHH103_01236): putative TolC outer membrane protein [K12340]
lpxA (SFHH103_01228): acyl-[acyl-carrier-protein]-UDP-N-acetylglucosamine O-acyltransferase [K00677; EC 2.3.1.129]
SFHH103_00858: probable lysylphosphatidylglycerol synthetase LPG synthetase; Multiple peptide resistance factor [K14205; EC 2.3.2.3]
